Organism: Pseudomonas jilinensis. Proteins placed by automatic annotation (unreviewed entries).

Sub-pathway: UDP from UMP (UMPK route)
Step 1 of 1: UMP kinase (EC 2.7.4.22). Genes: pyrH (C2846_06775, A0A396RYD4)
  UMP + ATP = UDP + ADP [RHEA:24400]

Sub-pathway: CTP from UDP
Step 2 of 2: CTP synthase (glutamine hydrolyzing) (EC 6.3.4.2). Genes: pyrG (C2846_06855, A0A396S4P3)
  UTP + L-glutamine + ATP + H2O = CTP + L-glutamate + ADP + phosphate + 2 H(+) [RHEA:26426]
  L-glutamine + H2O = L-glutamate + NH4(+) [RHEA:15889]
  UTP + NH4(+) + ATP = CTP + ADP + phosphate + 2 H(+) [RHEA:16597]

Pathway: CTP biosynthesis via de novo pathway (pyrimidine metabolism) in Pseudomonas jilinensis.
